Butanoate metabolism in Lachnospiraceae nov ERR2221111
Subsystem of AGORA2 Lachnospiraceae nov ERR2221111, a genome-scale metabolic model of Lachnospiraceae nov ERR2221111, version 2.01. It holds 6 reactions and 12 genes.
Reactions are grouped by the subsystem they have in other AGORA2 strains.

1. acyl-CoA dehydrogenase (butanoyl-CoA), EC 1.3.8.1
   crotonoyl-CoA(4-) + proton + Nicotinamide adenine dinucleotide - reduced <-> Butanoyl-CoA + Nicotinamide adenine dinucleotide  (cytoplasm)
   Genes: ERR2221111.contigs.RAST.CDS.2431 or ERR2221111.contigs.RAST.CDS.3288 or ERR2221111.contigs.RAST.CDS.3286

2. butyrate---acetoacetate CoA-transferase, EC 2.8.3.9
   Acetoacetate + Butanoyl-CoA <-> Acetoacetyl-CoA + Butyrate  (cytoplasm)
   Genes: ERR2221111.contigs.RAST.CDS.2436 or ERR2221111.contigs.RAST.CDS.2435

3. Acetyl-CoA:acetoacetyl-CoA transferase, reversible, EC 2.8.3.8
   Acetoacetyl-CoA + Acetate <-> Acetoacetate + Acetyl-CoA  (cytoplasm)
   Genes: (ERR2221111.contigs.RAST.CDS.890 or ERR2221111.contigs.RAST.CDS.135) and ERR2221111.contigs.RAST.CDS.135

4. Acetyl-CoA:butyrate-CoA transferase, reversible, EC 2.8.3.8
   Acetate + Butanoyl-CoA <-> Acetyl-CoA + Butyrate  (cytoplasm)
   Genes: (ERR2221111.contigs.RAST.CDS.135 or ERR2221111.contigs.RAST.CDS.890) and ERR2221111.contigs.RAST.CDS.135

5. Butyrate kinase, reversible, EC 2.7.2.7
   ATP + Butyrate <-> ADP + Butanoyl phosphate  (cytoplasm)
   Genes: ERR2221111.contigs.RAST.CDS.1915

6. acetoacetyl-CoA reductase reversible
   Acetoacetyl-CoA + proton + Nicotinamide adenine dinucleotide phosphate - reduced -> (S)-3-hydroxybutanoyl-CoA(4-) + Nicotinamide adenine dinucleotide phosphate  (cytoplasm)
   Genes: ERR2221111.contigs.RAST.CDS.2432 or ERR2221111.contigs.RAST.CDS.2441 or ERR2221111.contigs.RAST.CDS.5157 or ERR2221111.contigs.RAST.CDS.891